Burkholderiaceae bacterium isolate RE-10

Carbohydrate-active enzymes of this genome, by CAZy family (locus or protein name [GenBank protein]).
Taxonomy ID: 2030806
Lineage: cellular organisms; Bacteria; Pseudomonadati; Pseudomonadota; Betaproteobacteria; Burkholderiales; Burkholderiaceae; unclassified Burkholderiaceae
Glycoside Hydrolases (GH) in 11 proteins; GlycosylTransferases (GT) in 60 proteins; Carbohydrate Esterases (CE) in 3 proteins; Carbohydrate-Binding Modules (CBM) in 3 proteins

GH3 (1): MCERE10_02735 [CAN1545567.1]
GH8 (1): MCERE10_01178 [CAN1497744.1]
GH23 (2): MCERE10_03721 [CAN1566035.1]; MCERE10_03213 [CAN1556451.1]
GH23+CBM50+CBM50 (1): MCERE10_03329 [CAN1558697.1]
GH31 (1): MCERE10_03458 [CAN1561228.1]
GH102 (1): MCERE10_03707 [CAN1565766.1]
GH103 (2): MCERE10_03265 [CAN1557437.1]; MCERE10_02756 [CAN1546083.1]
GHnc (1): MCERE10_03877 [CAN1568879.1]
GT1 (1): MCERE10_02167 [CAN1530798.1]
GT2 (12): MCERE10_03851 [CAN1568419.1]; MCERE10_03897 [CAN1569223.1]; MCERE10_03839 [CAN1568203.1]; MCERE10_03347 [CAN1559052.1]; MCERE10_02073 [CAN1527860.1]; MCERE10_03914 [CAN1569472.1]; MCERE10_03927 [CAN1569659.1]; MCERE10_02259 [CAN1533237.1]; MCERE10_01176 [CAN1497674.1]; MCERE10_02710 [CAN1544945.1]; MCERE10_02069 [CAN1527730.1]; MCERE10_03880 [CAN1568918.1]
GT2+GT4 (1): MCERE10_02057 [CAN1527340.1]
GT2+GTnc (1): MCERE10_02064 (fragment) [CAN1527569.1]
GT4 (22): MCERE10_02935 [CAN1550305.1]; MCERE10_03886 [CAN1569025.1]; MCERE10_03827 [CAN1567985.1]; MCERE10_03899 (fragment) [CAN1569248.1]; MCERE10_03889 [CAN1569081.1]; MCERE10_03938 [CAN1569803.1]; MCERE10_03891 (fragment) [CAN1569119.1]; MCERE10_02256 [CAN1533153.1]; MCERE10_03344 [CAN1559006.1]; MCERE10_00883 [CAN1487602.1]; MCERE10_02258 [CAN1533209.1]; MCERE10_02042 [CAN1526859.1]; MCERE10_02261 [CAN1533294.1]; MCERE10_03944 [CAN1569885.1]; MCERE10_03890 [CAN1569100.1]; MCERE10_03935 (fragment) [CAN1569762.1]; MCERE10_02357 [CAN1535935.1]; MCERE10_02045 [CAN1526959.1]; MCERE10_03900 [CAN1569264.1]; MCERE10_00127 [CAN1483522.1]; MCERE10_03898 [CAN1569231.1]; MCERE10_03856 (fragment) [CAN1568508.1]
GT4+GT4 (2): MCERE10_03930 [CAN1569705.1]; MCERE10_02065 [CAN1527601.1]
GT9 (3): MCERE10_03776 [CAN1567044.1]; MCERE10_00602 [CAN1484001.1]; MCERE10_02254 [CAN1533097.1]
GT19 (1): MCERE10_01912 [CAN1522496.1]
GT25 (1): MCERE10_03953 (fragment) [CAN1570013.1]
GT28 (2): MCERE10_03475 [CAN1561570.1]; MCERE10_00902 [CAN1488267.1]
GT30 (1): MCERE10_03775 [CAN1567025.1]
GT51 (1): MCERE10_03997 [CAN1570625.1]
GT75 (1): MCERE10_03852 [CAN1568437.1]
GT104 (1): MCERE10_02899 [CAN1549474.1]
GT107+GT107 (1): MCERE10_02033 [CAN1526557.1]
GT119 (2): MCERE10_03476 [CAN1561590.1]; MCERE10_02449 [CAN1538377.1]
GT121 (1): MCERE10_02358 [CAN1535964.1]
GTnc (1): MCERE10_03864 [CAN1568642.1]
GTnc+GH16 (1): MCERE10_03788 [CAN1567276.1]
GTnc+GT4 (1): MCERE10_02067 [CAN1527665.1]
CE4 (2): MCERE10_01966 [CAN1524348.1]; MCERE10_01078 [CAN1494258.1]
CE11 (1): MCERE10_03469 [CAN1561451.1]
CBM50 (2): MCERE10_00452 [CAN1483847.1]; MCERE10_01825 [CAN1519575.1]